N(7)-methylguanine-tRNA biosynthesis in Schleiferia thermophila

Class: tRNA modification. Proteins placed by automatic annotation (unreviewed entries).

Member: tRNA (guanine(46)-N(7))-methyltransferase (EC 2.1.1.33). Genes: trmB (DES35_102393, A0A369A6H4)
  guanosine(46) in tRNA + S-adenosyl-L-methionine = N(7)-methylguanosine(46) in tRNA + S-adenosyl-L-homocysteine [RHEA:42708]
